Pathway: Hepatitis C - Macrotis lagotis (bilby)
KEGG pathway mlao05160
Organism: Macrotis lagotis (bilby) (Eukaryotes > Animals > Mammals > other Metatheria)
Projected from a reference pathway through KEGG orthologs, so not all of it need apply to this organism.
Only part of this genome's gene assignments is listed here.
Class: Human Diseases > Infectious disease: viral

## Interactions and regulation (reference wiring, genes placed by orthology)
- Key: -> activation, -| inhibition, => induced expression, =| repressed expression, --- binding, -+- dissociation, ..> indirect effect, -/- lost interaction, ... state change.
- 2-5A -> 141501628 [OAS]
- TRAF3 -> the complex of TBK1 + IKBKE (indirect effect)
- NFKB1/RELA -+- NFKBIA
- NFKB1/RELA => TNF
- CHUK/IKBKB/IKBKG phosphorylates NFKBIA
- JAK1/TYK2 -> STAT1/STAT2 (phosphorylation)
- STAT1/STAT2 --- IRF9
- IRF9 => 141501628 [OAS]; RSAD2
- SOCS3 -| STAT1/STAT2
- EGF -> EGFR
- EGFR --- GRB2
- GRB2 --- SOS1/SOS2
- SOS1/SOS2 -> HRAS/KRAS/NRAS
- HRAS/KRAS/NRAS -> BRAF/RAF1/ARAF
- BRAF/RAF1/ARAF -> MAP2K1/MAP2K2/141522752 [MAP2K1]
- MAP2K1/MAP2K2/141522752 [MAP2K1] -> MAPK3/MAPK1 (phosphorylation)
- PIK3R1 group (PIK3R1, PIK3R2, PIK3R3, PIK3CA, PIK3CB, PIK3CD) -> Phosphatidylinositol-3,4,5-trisphosphate
- Phosphatidylinositol-3,4,5-trisphosphate -> AKT1/AKT2/AKT3 (phosphorylation)
- AKT1/AKT2/AKT3 -| GSK3B; BAD; CDKN1A (phosphorylation)
- GSK3B -| CTNNB1
- PPP2R1B group (PPP2R1B, PPP2R2A, PPP2R2B, PPP2R2C, PPP2R2D, PPP2CA, PPP2CB, 141509713 [PPP2R1]) -| STAT1/STAT2 (indirect effect)
- PIAS1 -| STAT1/STAT2
- YWHAB group (YWHAB, YWHAE, YWHAG, YWHAH, 141509542 [YWHAB_Q_Z]) -| BRAF/RAF1/ARAF
- TRADD -> TRAF2
- TRAF2 -> CHUK/IKBKB/IKBKG (indirect effect)
- CHUK/IKBKB/IKBKG -> NFKBIA
- TP53 => CDKN1A
- CDKN1A -| CDK2/CDK4/CDK6
- CDK2/CDK4/CDK6 -> RB1
- RB1 -+- E2F1/E2F2/E2F3
- PSME3 -> the complex of RXRA + NR1H3
- the complex of RXRA + NR1H3 => CCND1; CDK4; MYC
- the complex of RXRA + PPARA => CCND1; CDK4; MYC
- APAF1 --- CASP9
- CASP9 -> CASP3/141517643 [CASP3]

## Genes
- PIK3CA (141490744): phosphatidylinositol-4,5-bisphosphate 3-kinase catalytic subunit alpha/beta/delta [K00922; EC 2.7.1.153]
- PIK3CB (141507321): phosphatidylinositol-4,5-bisphosphate 3-kinase catalytic subunit alpha/beta/delta [K00922; EC 2.7.1.153]
- PIK3CD (141509177): phosphatidylinositol-4,5-bisphosphate 3-kinase catalytic subunit alpha/beta/delta [K00922; EC 2.7.1.153]
- APAF1 (141515243): apoptotic protease-activating factor [K02084]
- CDK4 (141515031): cyclin-dependent kinase 4 [K02089; EC 2.7.11.22]
- CDK6 (141492488): cyclin-dependent kinase 6 [K02091; EC 2.7.11.22]
- CTNNB1 (141494556): catenin beta 1 [K02105]
- BAD (141518845): Bcl-2-antagonist of cell death [K02158]
- BAX (141509889): apoptosis regulator BAX [K02159]
- 141517643: caspase 3 [K02187; EC 3.4.22.56]
- CASP3 (141517644): caspase 3 [K02187; EC 3.4.22.56]
- CDK2 (141515115): cyclin-dependent kinase 2 [K02206; EC 2.7.11.22]
- NFKB1 (141517302): nuclear factor NF-kappa-B p105 subunit [K02580]
- PIK3R1 (141498262): phosphoinositide-3-kinase regulatory subunit alpha/beta/delta [K02649]
- PIK3R2 (141501125): phosphoinositide-3-kinase regulatory subunit alpha/beta/delta [K02649]
- PIK3R3 (141512534): phosphoinositide-3-kinase regulatory subunit alpha/beta/delta [K02649]
- HRAS (141518566): GTPase HRas [K02833]
- RIPK1 (141496822): receptor-interacting serine/threonine-protein kinase 1 [K02861; EC 2.7.11.1]
- GSK3B (141507171): glycogen synthase kinase 3 beta [K03083; EC 2.7.11.26]
- SOS1 (141500800): son of sevenless [K03099]
- SOS2 (141506565): son of sevenless [K03099]
- TNF (141489601): tumor necrosis factor superfamily, member 2 [K03156]
- TRADD (141499951): tumor necrosis factor receptor type 1-associated DEATH domain protein [K03171]
- TRAF2 (141505114): TNF receptor-associated factor 2 [K03173; EC 2.3.2.27]
- TRAF3 (141506394): TNF receptor-associated factor 3 [K03174]
- TRAF6 (141518465): TNF receptor-associated factor 6 [K03175; EC 2.3.2.27]
- EIF2S1 (141522564): translation initiation factor 2 subunit 1 [K03237]
- EIF3E (141498148): translation initiation factor 3 subunit E [K03250]
- PPP2R1B (141508235): serine/threonine-protein phosphatase 2A regulatory subunit A [K03456]
- 141509713: serine/threonine-protein phosphatase 2A regulatory subunit A [K03456]
- PPP2R2A (141494054): serine/threonine-protein phosphatase 2A regulatory subunit B [K04354]
- PPP2R2B (141506162): serine/threonine-protein phosphatase 2A regulatory subunit B [K04354]
- PPP2R2C (141518102): serine/threonine-protein phosphatase 2A regulatory subunit B [K04354]
- PPP2R2D (141520556): serine/threonine-protein phosphatase 2A regulatory subunit B [K04354]
- EGF (141517562): epidermal growth factor [K04357]
- EGFR (141496130): epidermal growth factor receptor [K04361; EC 2.7.10.1]
- GRB2 (141514095): growth factor receptor-bound protein 2 [K04364]
- BRAF (141492855): B-Raf proto-oncogene serine/threonine-protein kinase [K04365; EC 2.7.11.1]
- RAF1 (141496234): RAF proto-oncogene serine/threonine-protein kinase [K04366; EC 2.7.11.1]
- MAP2K1 (141521659): mitogen-activated protein kinase kinase 1 [K04368; EC 2.7.12.2]
- 141522752: mitogen-activated protein kinase kinase 1 [K04368; EC 2.7.12.2]
- MAP2K2 (141500645): mitogen-activated protein kinase kinase 2 [K04369; EC 2.7.12.2]
- MAPK3 (141495705): mitogen-activated protein kinase 1/3 [K04371; EC 2.7.11.24]
- MAPK1 (141502056): mitogen-activated protein kinase 1/3 [K04371; EC 2.7.11.24]
- MYC (141498733): Myc proto-oncogene protein [K04377]
- PPP2CA (141506626): serine/threonine-protein phosphatase 2A catalytic subunit [K04382; EC 3.1.3.16]
- PPP2CB (141517349): serine/threonine-protein phosphatase 2A catalytic subunit [K04382; EC 3.1.3.16]
- CASP9 (141509111): caspase 9 [K04399; EC 3.4.22.62]
- TP53 (141514581): tumor protein p53 [K04451]
- AKT1 (141506437): RAC serine/threonine-protein kinase [K04456; EC 2.7.11.1]
- AKT2 (141509479): RAC serine/threonine-protein kinase [K04456; EC 2.7.11.1]
- AKT3 (141513246): RAC serine/threonine-protein kinase [K04456; EC 2.7.11.1]
- CHUK (141520783): inhibitor of nuclear factor kappa-B kinase subunit alpha [K04467; EC 2.7.11.10]
- CCND1 (141518657): G1/S-specific cyclin-D1 [K04503]
- STAT3 (141513744): signal transducer and activator of transcription 3 [K04692]
- IRF9 (141521855): interferon regulatory factor 9 [K04693]
- SOCS3 (141514321): suppressor of cytokine signaling 3 [K04696]
- PIAS1 (141521679): E3 SUMO-protein ligase PIAS1 [K04706; EC 2.3.2.-]
- CFLAR (141491078): CASP8 and FADD-like apoptosis regulator [K04724]
- NFKBIA (141506536): NF-kappa-B inhibitor alpha [K04734]
- RELA (141518767): transcription factor p65 [K04735]
- TLR3 (141517614): toll-like receptor 3 [K05401]
- TBK1 (141515001): TANK-binding kinase 1 [K05410; EC 2.7.11.10]
- 141499732: interferon alpha-1-like [K05414]
- 141499883: interferon alpha-16-like [K05414]
- 141499931: interferon alpha-16-like [K05414]
- 141499977: interferon alpha-16-like [K05414]
- CLDN20 (141488117): claudin [K06087]
- CLDN25 (141488437): claudin [K06087]
- CLDN4 (141488926): claudin [K06087]
- CLDN16 (141490583): claudin [K06087]
- CLDN1 (141490586): claudin [K06087]
- CLDN11 (141490718): claudin [K06087]
- 141490932: claudin [K06087]
- CLDN10 (141491207): claudin [K06087]
- CLDN12 (141492515): claudin [K06087]
- CLDN6 (141494798): claudin [K06087]
- CLDN9 (141495522): claudin [K06087]
- 141497874: claudin [K06087]
- CLDN5 (141498130): claudin [K06087]
- CLDN2 (141500713): claudin [K06087]
- CLDN8 (141507237): claudin [K06087]
- CLDN19 (141508838): claudin [K06087]
- CLDN15 (141514500): claudin [K06087]
- CLDN7 (141514541): claudin [K06087]
- 141516001: claudin [K06087]
- 141517358: claudin [K06087]
- CLDN22 (141517655): claudin [K06087]
- CLDN24 (141517656): claudin [K06087]
- CLDN17 (141520606): claudin [K06087]
- CLDN14 (141520623): claudin [K06087]
- CLDN18 (141521628): claudin [K06087]
- 141500899: occludin [K06088]
- OCLN (141502560): occludin [K06088]
- CD81 (141518621): CD81 antigen [K06508]
- RB1 (141508468): retinoblastoma-associated protein [K06618]
- E2F3 (141502290): transcription factor E2F3 [K06620]
- CDKN1A (141523321): cyclin-dependent kinase inhibitor 1A [K06625]
- YWHAE (141488798): 14-3-3 protein epsilon [K06630]
- PSME3 (141513717): proteasome activator subunit 3 (PA28 gamma) [K06698]
- IKBKB (141504197): inhibitor of nuclear factor kappa-B kinase subunit beta [K07209; EC 2.7.11.10]
- IKBKG (141500687): inhibitor of nuclear factor kappa-B kinase subunit gamma [K07210]
- IKBKE (141513055): inhibitor of nuclear factor kappa-B kinase subunit epsilon [K07211; EC 2.7.11.10]
- PPARA (141515572): peroxisome proliferator-activated receptor alpha [K07294]
- KRAS (141493218): GTPase KRas [K07827]
- NRAS (141488434): GTPase NRas [K07828]
- RXRA (141505172): retinoid X receptor alpha [K08524]
- NR1H3 (141518517): liver X receptor alpha [K08536]
- ARAF (141497907): A-Raf proto-oncogene serine/threonine-protein kinase [K08845; EC 2.7.11.1]
- E2F2 (141508999): transcription factor E2F2 [K09389]
- JAK1 (141512373): Janus kinase 1 [K11217; EC 2.7.10.2]
- TYK2 (141500283): non-receptor tyrosine-protein kinase TYK2 [K11219; EC 2.7.10.2]
- STAT1 (141507626): signal transducer and activator of transcription 1 [K11220]
- STAT2 (141515089): signal transducer and activator of transcription 2 [K11221]
- LDLR (141500330): low-density lipoprotein receptor [K12473]
- RIGI (141498778): ATP-dependent RNA helicase DDX58 [K12646; EC 5.6.2.6]
- SCARB1 (141501447): scavenger receptor class B, member 1 [K13885]
- BAK1 (141523391): Bcl-2 homologous antagonist/killer [K14021]
- 141501628: 2'-5'-oligoadenylate synthetase [K14216; EC 2.7.7.84]
- RSAD2 (141504537): radical S-adenosyl methionine domain-containing protein 2 [K15045]
- YWHAB (141504812): 14-3-3 protein beta/alpha [K16197]
- 141509542: 14-3-3 protein theta-like [K16197]
- YWHAG (141488953): 14-3-3 protein gamma/eta [K16198]
- YWHAH (141501958): 14-3-3 protein gamma/eta [K16198]
- E2F1 (141505884): transcription factor E2F1 [K17454]
